Target: Cyp27a1
Organism: Rattus norvegicus (translated from human by orthology)
Identifier: A0A0H2UHN7

Regulation collected from pathway and interaction resources:
1. Signalling regulators without a cited paper, each activates Cyp27a1: A0A0G2QBZ5, Nr1i2, Rxra, Rxrg [Wang]
2. Ppara (Peroxisome proliferator-activated receptor alpha) represses transcription of Cyp27a1 [ExTRI, GEREDB, NTNU.Curated; PMID 11701475, 15340076, 17156732]
3. Hnf4a induces transcription of Cyp27a1 [ENCODE-proximal, ExTRI, GEREDB, PAZAR, SIGNOR, TRRUST, DoRothEA confidence A; PMID 11867220, 12957378]
4. Nr0b2 (Nuclear receptor subfamily 0 group B member 2) induces transcription of Cyp27a1 [TRRUST; PMID 15581596]
5. Nr3c1 induces transcription of Cyp27a1 [ExTRI, NTNU.Curated; PMID 18817892]
6. Sp1 (Transcription factor Sp1) induces transcription of Cyp27a1 [ExTRI, RegNetwork, SIGNOR, TFactS, TRED, TRRUST, DoRothEA confidence A; PMID 11867220]
7. Sp3 induces transcription of Cyp27a1 [ExTRI, RegNetwork, SIGNOR, TRED, TRRUST, DoRothEA confidence A; PMID 11867220]
8. Transcription factors without a cited paper, each regulates transcription of Cyp27a1: A0A0G2QBZ5, Rxra [JASPAR, KEGG, DoRothEA confidence C]
9. Transcription factors without a cited paper, each induces transcription of Cyp27a1: Ets2 [TFactS]